MapMan bin: Protein modification > glycosylation > N-linked glycosylation > complex N-glycan maturation > N-acetylglucosamine transferase (GnT-I)
Species: Lonicera japonica
Database: MapMan bin assignment (PLAZA 5.0)
Identifier: 18.1.1.6.5
Parent bin: Protein modification > glycosylation > N-linked glycosylation > complex N-glycan maturation

Genes assigned to this bin (2):
- Lj5A171G135
- Lj5A171G136
